L-leucine biosynthesis in Murinocardiopsis flavida

Class: Amino-acid biosynthesis. Proteins placed by automatic annotation (unreviewed entries).

Sub-pathway: L-leucine from 3-methyl-2-oxobutanoate
Step 1 of 4: 2-isopropylmalate synthase (EC 2.3.3.13). Genes: leuA (CLV63_12059, A0A2P8D281)
  3-methyl-2-oxobutanoate + acetyl-CoA + H2O = (2S)-2-isopropylmalate + CoA + H(+) [RHEA:21524]
Step 2 of 4: 3-isopropylmalate dehydratase (EC 4.2.1.33). Genes: leuC (CLV63_11419, A0A2P8DED0), leuD (CLV63_11420, A0A2P8DEI3)
  (2R,3S)-3-isopropylmalate = (2S)-2-isopropylmalate [RHEA:32287]
Step 4 of 4: branched-chain-amino-acid transaminase (EC 2.6.1.42). Genes: CLV63_108229 (A0A2P8DJY4)
  L-isoleucine + 2-oxoglutarate = (S)-3-methyl-2-oxopentanoate + L-glutamate [RHEA:24801]
  L-valine + 2-oxoglutarate = 3-methyl-2-oxobutanoate + L-glutamate [RHEA:24813]
  L-leucine + 2-oxoglutarate = 4-methyl-2-oxopentanoate + L-glutamate [RHEA:18321]
